One subsystem of EMBL GEMs Salinihabitans flavidus DSM 27842, a genome-scale metabolic model of Salinihabitans flavidus DSM 27842: 5 reactions and 2 genes.
The model file names no subsystems; reactions are grouped by the subsystem or pathway that their identifiers have in BiGG, VMH, KEGG or MetaCyc, so a group may be only a fragment of its pathway.

reaction | equation | compartment | EC | gene rule | PMID
Betaine-aldehyde dehydrogenase | Betaine aldehyde + H2O + NAD+ → Glycine betaine + 2 H+ + NADH | cytosol | 1.2.1.8 | WP_093119492.1 | -
Betaine-homocysteine S-methyltransferase | Glycine betaine + L-Homocysteine → L-Methionine + N,N-Dimethylglycine | cytosol | 2.1.1.5 | - | -
DMGDH | FAD + H2O + N,N-Dimethylglycine ⇌ FADH2 + Formaldehyde + Sarcosine | cytosol | - | - | -
Glycine-cleavage complex | Glycine + H+ + Lipoylprotein → CO2 + S Aminomethyldihydrolipoylprotein | cytosol | 1.4.4.2 | - | -
SER AL | L-Serine → H+ + Pyruvate + Ammonia | cytosol | 4.3.1.19 | WP_093117179.1 | -

Genes: WP_093119492.1, WP_093117179.1

Subsystem: Glycine, serine and threonine metabolism